Organism: Liquorilactobacillus mali KCTC 3596 = DSM 20444. Proteins placed by automatic annotation (unreviewed entries).

Sub-pathway: L-cysteine from L-serine
Step 1 of 2: serine O-acetyltransferase (EC 2.3.1.30). Genes: FD00_GL000508 (A0A0R2EC41)
  L-serine + acetyl-CoA = O-acetyl-L-serine + CoA [RHEA:24560]

Pathway: L-cysteine biosynthesis (amino-acid biosynthesis) in Liquorilactobacillus mali KCTC 3596 = DSM 20444.
